Pathway: ABC transporters - Candidatus Nitrosopumilus sediminis
KEGG pathway nir02010
Organism: Candidatus Nitrosopumilus sediminis (Prokaryotes > Archaea > Nitrososphaerota > Nitrosopumilus)
Genes are placed on KEGG's reference pathway by orthology. The organism may not use every step.
Class: Environmental Information Processing > Membrane transport

The ATP-binding cassette (ABC) transporters form one of the largest known protein families, and are widespread in bacteria, archaea, and eukaryotes. They couple ATP hydrolysis to active transport of a wide variety of substrates such as ions, sugars, lipids, sterols, peptides, proteins, and drugs. The structure of a prokaryotic ABC transporter usually consists of three components; typically two integral membrane proteins each having six transmembrane segments, two peripheral proteins that bind and hydrolyze ATP, and a periplasmic (or lipoprotein) substrate-binding protein. Many of the genes for the three components form operons as in fact observed in many bacterial and archaeal genomes. On the other hand, in a typical eukaryotic ABC transporter, the membrane spanning protein and the ATP-binding protein are fused, forming a multi-domain protein with the membrane-spanning domain (MSD) and the nucleotide-binding domain (NBD).

## Interactions and regulation (reference wiring, genes placed by orthology)
Key: -> activation, -| inhibition, => induced expression, =| repressed expression, --- binding, -+- dissociation, ..> indirect effect, -/- lost interaction, ... state change.
Orthophosphoric monoester is linked to the complex of NSED_04900 [phnC] + NSED_04895 [phnE] + NSED_04905 [phnD] (relation type not given)
Alkanesulfonate is linked to the complex of NSED_07125 [ssuB] + NSED_07120 [ssuC] (relation type not given)
Lipoprotein is linked to the complex of NSED_09120 [lolD] + NSED_09125 [lolC_E_F] (relation type not given)
Zinc cation is linked to the complex of NSED_08955 [znuC] + NSED_08950 [znuB] + NSED_08960 [znuA] (relation type not given)

## Genes
NSED_07120: binding-protein-dependent transporter inner membrane component [K15554]
NSED_07125: ABC transporter [K15555; EC 7.6.2.14]
NSED_04905: phosphonate ABC transporter periplasmic phosphonate-binding protein [K02044]
NSED_04895: phosphonate ABC transporter inner membrane subunit [K02042]
NSED_04900: ABC transporter [K02041; EC 7.3.2.2]
NSED_08960: periplasmic solute binding protein [K09815]
NSED_08950: ATP-binding domain-containing protein [K09816]
NSED_08955: ABC transporter [K09817; EC 7.2.2.20]
NSED_09125: hypothetical protein [K09808]
NSED_09120: ABC transporter [K09810; EC 7.6.2.-]
